Organism: Sus scrofa

Receptors in cell-cell communication lists:
1. FZD6: listed by ConnectomeDB2025; inferred from the human pair; PMID 30594556
2. LRP6: listed by ConnectomeDB2025; inferred from the human pair; PMID 30594556

Ligand: SMOC2